Organism: Photobacterium carnosum. Proteins placed by automatic annotation (unreviewed entries).

Sub-pathway: glutathione from L-cysteine and L-glutamate
Step 1 of 2: glutamate--cysteine ligase (EC 6.3.2.2). Genes: gshA (CIK00_20035, A0A2N4UM79)
  L-cysteine + L-glutamate + ATP = gamma-L-glutamyl-L-cysteine + ADP + phosphate + H(+) [RHEA:13285]
Step 2 of 2: glutathione synthase (EC 6.3.2.3). Genes: gshB (CIK00_20580, A0A2N4UM11), gshB (CIK00_13710, A0A2N4UQP3)
  gamma-L-glutamyl-L-cysteine + glycine + ATP = glutathione + ADP + phosphate + H(+) [RHEA:13557]

Not placed at a step:
Other members. Genes: CIK00_01820 (A0A2N4UXM5)

Pathway: glutathione biosynthesis (sulfur metabolism) in Photobacterium carnosum.
